Organism: Trifolium pratense
Source: MapMan bin assignment (PLAZA 5.0)

Component SPT16 (2):
TPR.G26661, TPR.G26670

Component SSRP (2):
TPR.G38431, TPR.G20170

MapMan bin: Chromatin organisation > histone chaperone activities > FACT histone chaperone complex
Identifier: 12.2.2
Parent bin: Chromatin organisation > histone chaperone activities
Child terms with annotated genes: Chromatin organisation > histone chaperone activities > FACT histone chaperone complex > component SPT16 (2); Chromatin organisation > histone chaperone activities > FACT histone chaperone complex > component SSRP (2)
